Entner-Doudoroff pathway in Cognatishimia activa

Class: Carbohydrate metabolism. Proteins placed by automatic annotation (unreviewed entries).

Member: phosphogluconate dehydratase (EC 4.2.1.12). Genes: edd (TA5114_01399, A0A0P1IUF8)
  6-phospho-D-gluconate = 2-dehydro-3-deoxy-6-phospho-D-gluconate + H2O [RHEA:17277]
